A KEGG organism pathway
Organism: Zophobihabitans entericus (Prokaryotes > Bacteria > other Gammaproteobacteria > Zophobihabitans)
Projected from a reference pathway through KEGG orthologs, so not all of it need apply to this organism.

Reactions:
- L-Glutamate => L-Glutamyl 5-phosphate. ATP + L-Glutamate <=> ADP + L-Glutamyl 5-phosphate (R00239, EC 2.7.2.11). Catalysed by glutamate 5-kinase: proB (IPMB12_06555).
- L-Glutamyl 5-phosphate => L-Glutamate 5-semialdehyde. L-Glutamate 5-semialdehyde + Orthophosphate + NADP+ <=> L-Glutamyl 5-phosphate + NADPH + H+ (R03313, EC 1.2.1.41). Catalysed by glutamate-5-semialdehyde dehydrogenase: proA (IPMB12_06575).

The pathway described above: Carbapenem biosynthesis - Zophobihabitans entericus
KEGG pathway orb00332
Class: Metabolism > Biosynthesis of other secondary metabolites
